A KEGG organism pathway
Organism: Burkholderia contaminans (Prokaryotes > Bacteria > Betaproteobacteria > Burkholderia)
Genes are placed on KEGG's reference pathway by orthology. The organism may not use every step.

Reaction sequence 1:
1. D-Fructose 6-phosphate <=> D-Mannose 6-phosphate. D-Mannose 6-phosphate <=> D-Fructose 6-phosphate (R00772, EC 5.3.1.8). Catalysed by mannose-1-phosphate guanylyltransferase / mannose-6-phosphate isomerase: NL30_05960, cpsB (NL30_08080), cpsB (NL30_21540), NL30_11365.
2. D-Mannose 6-phosphate <=> D-Mannose 1-phosphate (R01818, EC 5.4.2.8). Catalysed by phosphomannomutase / phosphoglucomutase: NL30_11280.
3. D-Mannose 1-phosphate => GDP-mannose. GTP + D-Mannose 1-phosphate <=> Diphosphate + GDP-mannose (R00885, EC 2.7.7.13). Catalysed by mannose-1-phosphate guanylyltransferase / mannose-6-phosphate isomerase: NL30_05960, cpsB, NL30_11365.

Reaction sequence 2:
1. GDP-mannose => GDP-4-dehydro-6-deoxy-D-mannose. GDP-mannose <=> GDP-4-dehydro-6-deoxy-D-mannose + H2O (R00888, EC 4.2.1.47). Catalysed by GDPmannose 4,6-dehydratase: NL30_07350, NL30_11350.
2. GDP-4-dehydro-6-deoxy-D-mannose => GDP-6-deoxy-D-talose. GDP-6-deoxy-D-talose + NAD+ <=> GDP-4-dehydro-6-deoxy-D-mannose + NADH + H+ (R03396, EC 1.1.1.135). Catalysed by GDP-6-deoxy-D-talose 4-dehydrogenase: NL30_07355, NL30_11345. Alternatively: GDP-6-deoxy-D-talose + NADP+ <=> GDP-4-dehydro-6-deoxy-D-mannose + NADPH + H+ (R03398, EC 1.1.1.135). Catalysed by GDP-6-deoxy-D-talose 4-dehydrogenase: NL30_07355, NL30_11345.

Further reactions:
* GDP-4-dehydro-6-deoxy-D-mannose => GDP-L-fucose. GDP-L-fucose + NADP+ <=> GDP-4-dehydro-6-deoxy-D-mannose + NADPH + H+ (R05692, EC 1.1.1.271). Catalysed by GDP-L-fucose synthase: NL30_11400.
* D-Fructose => D-Fructose 6-phosphate. ATP + D-Fructose <=> ADP + D-Fructose 6-phosphate (R00760, EC 2.7.1.4). Catalysed by fructokinase: NL30_27960, NL30_15535, NL30_26055.
* D-Fructose 6-phosphate => D-Fructose 1,6-bisphosphate. ATP + D-Fructose 6-phosphate <=> ADP + D-Fructose 1,6-bisphosphate (R00756, EC 2.7.1.11). Catalysed by 6-phosphofructokinase 2: NL30_32015.
* D-Fructose 1,6-bisphosphate => D-Fructose 6-phosphate. D-Fructose 1,6-bisphosphate + H2O <=> D-Fructose 6-phosphate + Orthophosphate (R00762, EC 3.1.3.11). Catalysed by fructose-1,6-bisphosphatase I: NL30_10595.
* D-Fructose 1,6-bisphosphate <=> D-Glyceraldehyde 3-phosphate. D-Fructose 1,6-bisphosphate <=> Glycerone phosphate + D-Glyceraldehyde 3-phosphate (R01068, EC 4.1.2.13). Catalysed by fructose-bisphosphate aldolase, class I: NL30_00855; fructose-bisphosphate aldolase, class II: NL30_26200.
* D-Glyceraldehyde 3-phosphate <=> Glycerone phosphate (R01015, EC 5.3.1.1). Catalysed by triosephosphate isomerase (TIM): NL30_29300.
* D-Fructose 1-phosphate <=> Glycerone phosphate + D-Glyceraldehyde (R02568, EC 4.1.2.13). Catalysed by fructose-bisphosphate aldolase, class I: NL30_00855; fructose-bisphosphate aldolase, class II: NL30_26200.
* D-Glyceraldehyde => D-Glyceraldehyde 3-phosphate. ATP + D-Glyceraldehyde <=> ADP + D-Glyceraldehyde 3-phosphate (R01059, EC 2.7.1.28). Catalysed by triose/dihydroxyacetone kinase / FAD-AMP lyase (cyclizing): NL30_33765.
* D-Mannose => D-Mannose 6-phosphate. Protein N(pi)-phospho-L-histidine + D-Mannose <=> Protein histidine + D-Mannose 6-phosphate (R02630, EC 2.7.1.191). Catalysed by mannose PTS system EIIA component: NL30_27405.
* (Alginate)n <=> Oligouronide with 4-deoxy-alpha-L-erythro-hex-4-enopyranuronosyl group (R03706, EC 4.2.2.3). Catalysed by poly(beta-D-mannuronate) lyase: NL30_32690.
* Fructan => D-Fructose. Fructan(n+1) + H2O <=> D-Fructose + Fructan(n) (R00879, EC 3.2.1.80). Catalysed by fructan beta-fructosidase: NL30_05615.
* 2,4-Diketo-3-deoxy-L-fuconate => (S)-Lactate. 2,4-Diketo-3-deoxy-L-fuconate + H2O <=> (S)-Lactate + Pyruvate (R10691, EC 3.7.1.26). Catalysed by 2,4-didehydro-3-deoxy-L-rhamnonate hydrolase: NL30_01135, NL30_35880.
* L-Sorbose => D-Sorbitol. D-Sorbitol + FAD <=> FADH2 + L-Sorbose (R02925, EC 1.1.99.21). Catalysed by D-sorbitol/glycerol dehydrogenase (acceptor) large subunit: NL30_26060.
* D-Sorbitol <=> D-Fructose. D-Sorbitol + NAD+ <=> D-Fructose + NADH + H+ (R00875, EC 1.1.1.-). Catalysed by galactitol 2-dehydrogenase / sorbitol dehydrogenase: NL30_26060.
* alpha-D-Glucose <=> D-Fructose (R00878, EC 5.3.1.5). Catalysed by xylose isomerase: NL30_32765.
* L-Fuculose 1-phosphate => (S)-Lactaldehyde + Glycerone phosphate. L-Fuculose 1-phosphate <=> Glycerone phosphate + (S)-Lactaldehyde (R02262, EC 4.1.2.17). Catalysed by L-fuculose-phosphate aldolase: NL30_17700.
* L-Fucose => L-Fucono-1,5-lactone. L-Fucose + NAD+ <=> L-Fucono-1,5-lactone + NADH + H+ (R08926, EC 1.1.1.122). Catalysed by D-threo-aldose 1-dehydrogenase: NL30_32630, NL30_16850.
* L-Fucono-1,5-lactone => L-Fuconate. L-Fucono-1,5-lactone + H2O <=> L-Fuconate (R10689, EC 3.1.1.120). Catalysed by L-fucono-1,5-lactonase: NL30_32625, NL30_01165.
* L-Fuconate => 2-Dehydro-3-deoxy-L-fuconate. L-Fuconate <=> 2-Dehydro-3-deoxy-L-fuconate + H2O (R03688, EC 4.2.1.68). Catalysed by L-fuconate dehydratase: NL30_01140.
* 2-Dehydro-3-deoxy-L-fuconate => 2,4-Diketo-3-deoxy-L-fuconate. 2-Dehydro-3-deoxy-L-fuconate + NAD+ <=> 2,4-Diketo-3-deoxy-L-fuconate + NADH + H+ (R10690, EC 1.1.1.434). Catalysed by 2-dehydro-3-deoxy-L-fuconate 4-dehydrogenase: NL30_01130.
* beta-L-Fucopyranose => L-Fucono-1,5-lactone. beta-L-Fucopyranose + NADP+ <=> L-Fucono-1,5-lactone + NADPH + H+ (R13105, EC 1.1.1.435). Catalysed by L-fucose dehydrogenase: NL30_01145.
* Mannitol <=> D-Fructose. Mannitol + NAD+ <=> D-Fructose + NADH + H+ (R00868, EC 1.1.1.11). Catalysed by D-arabinitol 4-dehydrogenase: NL30_26010.

The pathway described above: Fructose and mannose metabolism - Burkholderia contaminans
KEGG pathway bcon00051
Class: Metabolism > Carbohydrate metabolism

Modules complete in this genome:
* GDP-L-Fuc biosynthesis, GDP-Man => GDP-L-Fuc (M01016)
* GDP-Man biosynthesis, Fru-6P => GDP-Man (M01000)
* GDP-6-deoxy-Tal biosynthesis, GDP-Man => GDP-6-deoxy-Tal (M01019)
